One subsystem of EMBL GEMs Hymenobacter mucosus DSM 28041, a genome-scale metabolic model of Hymenobacter mucosus DSM 28041: 3 reactions and 3 genes.
The model file names no subsystems; reactions are grouped by the subsystem or pathway that their identifiers have in BiGG, VMH, KEGG or MetaCyc, so a group may be only a fragment of its pathway.

1. Formate Dehydrogenase (ferrocytochrome c6) (periplasm)
   Formate [cytosol] + 2 Ferricytochrome c6 [periplasm] -> CO2 [cytosol] + H+ [cytosol] + 2 Ferrocytochrome c6 [periplasm]

2. Glycolate oxidase, EC 1.1.3.15
   Glycolate + O2 -> Glyoxylate + Hydrogen peroxide  (cytosol)
   Genes: WP_089333031.1

3. Glyoxylate oxidase
   Glyoxylate + H2O + NAD+ -> 2 H+ + NADH + Oxalate  (cytosol)
   Genes: WP_089332913.1 or WP_089332970.1

Subsystem: Glyoxylate and dicarboxylate metabolism